# Fructose and mannose metabolism - Daphnia carinata
KEGG pathway dcar00051
Organism: Daphnia carinata (Eukaryotes > Animals > other Arthropods > Crustaceans)
Derived from the reference map by orthology, which does not show that the pathway is active here.
Only part of this genome's gene assignments is listed here.
Class: Metabolism > Carbohydrate metabolism

## Reactions
* D-Fructose 1,6-bisphosphate <=> D-Glyceraldehyde 3-phosphate. D-Fructose 1,6-bisphosphate <=> Glycerone phosphate + D-Glyceraldehyde 3-phosphate (R01068, EC 4.1.2.13). Catalysed by fructose-bisphosphate aldolase, class I: Ald1 (130696939).
* D-Glyceraldehyde 3-phosphate <=> Glycerone phosphate (R01015, EC 5.3.1.1). Catalysed by triosephosphate isomerase (TIM): Tpi (130691932).
* D-Fructose 1-phosphate <=> Glycerone phosphate + D-Glyceraldehyde (R02568, EC 4.1.2.13). Catalysed by fructose-bisphosphate aldolase, class I: Ald1.
* D-Glyceraldehyde => D-Glyceraldehyde 3-phosphate. ATP + D-Glyceraldehyde <=> ADP + D-Glyceraldehyde 3-phosphate (R01059, EC 2.7.1.28). Catalysed by triose/dihydroxyacetone kinase / FAD-AMP lyase (cyclizing): 130689427.
